Dimethylallyl diphosphate biosynthesis in Brachionus calyciflorus

Class: Isoprenoid biosynthesis. Proteins placed by automatic annotation (unreviewed entries).

Sub-pathway: dimethylallyl diphosphate from isopentenyl diphosphate
Step 1 of 1: isopentenyl-diphosphate Delta-isomerase (EC 5.3.3.2). Genes: OXX778_LOCUS4131 (A0A813PHR1)
  isopentenyl diphosphate = dimethylallyl diphosphate [RHEA:23284]
